Organism: Buttiauxella warmboldiae. Proteins placed by automatic annotation (unreviewed entries).

Sub-pathway: dUMP from dCTP (dUTP route)
Step 1 of 2: dCTP deaminase (EC 3.5.4.13). Genes: dcd (EHN07_20290, A0A3N5DJE4)
  dCTP + H2O + H(+) = dUTP + NH4(+) [RHEA:22680]
Step 2 of 2: dUTP diphosphatase (EC 3.6.1.23). Genes: dut (EHN07_00010, A0A3N5DZY2)
  dUTP + H2O = dUMP + diphosphate + H(+) [RHEA:10248]

Pathway: dUMP biosynthesis (pyrimidine metabolism) in Buttiauxella warmboldiae.
